# Glycerolipid metabolism - Verticillium alfalfae
KEGG pathway val00561
Organism: Verticillium alfalfae (Eukaryotes > Fungi > Ascomycetes > Sordariomycetes)
Derived from the reference map by orthology, which does not show that the pathway is active here.
Class: Metabolism > Lipid metabolism

## Triacylglycerol biosynthesis (module M00089, complete in this genome)
Step 1: sn-Glycerol 3-phosphate => 1-Acyl-sn-glycerol 3-phosphate. sn-Glycerol 3-phosphate + Acyl-CoA <=> 1-Acyl-sn-glycerol 3-phosphate + CoA (R00851, EC 2.3.1.15). Catalysed by glycerol-3-phosphate O-acyltransferase / dihydroxyacetone phosphate acyltransferase: VDBG_08044.
Step 2: 1-Acyl-sn-glycerol 3-phosphate => Phosphatidate. Phosphatidate + CoA <=> 1-Acyl-sn-glycerol 3-phosphate + Acyl-CoA (R02241, EC 2.3.1.51). Catalysed by lysophosphatidate acyltransferase: VDBG_02579; lysophospholipid acyltransferase: VDBG_08629; TAG lipase / steryl ester hydrolase / phospholipase A2 / LPA acyltransferase: VDBG_07116; 1-acylglycerol-3-phosphate O-acyltransferase: VDBG_09383.
Step 3: Phosphatidate => 1,2-Diacyl-sn-glycerol. Phosphatidate + H2O <=> 1,2-Diacyl-sn-glycerol + Orthophosphate (R02239, EC 3.1.3.4). Catalysed by phosphatidate phosphatase LPIN: VDBG_07233; diacylglycerol diphosphate phosphatase / phosphatidate phosphatase: VDBG_03321, VDBG_10008.
Step 4: 1,2-Diacyl-sn-glycerol => Triacylglycerol. Triacylglycerol + CoA <=> 1,2-Diacyl-sn-glycerol + Acyl-CoA (R02251, EC 2.3.1.20). Catalysed by diacylglycerol O-acyltransferase 1: VDBG_08786.

## Acylglycerol degradation (module M00098, complete in this genome)
Step 1: Triacylglycerol => 1,2-Diacyl-sn-glycerol. Triacylglycerol + H2O <=> 1,2-Diacyl-sn-glycerol + Fatty acid (R02250, EC 3.1.1.3). Catalysed by triacylglycerol lipase: VDBG_04283; TAG lipase / steryl ester hydrolase / phospholipase A2 / LPA acyltransferase: VDBG_07116; TAG lipase / lysophosphatidylethanolamine acyltransferase: VDBG_04536; lipase ATG15: VDBG_02824.
Step 2: 1,2-Diacyl-sn-glycerol => 1-Acylglycerol. 1,2-Diacyl-sn-glycerol + H2O <=> 1-Acylglycerol + Fatty acid (R02687, EC 3.1.1.3). Catalysed by triacylglycerol lipase: VDBG_04283; TAG lipase / steryl ester hydrolase / phospholipase A2 / LPA acyltransferase: VDBG_07116; TAG lipase / lysophosphatidylethanolamine acyltransferase: VDBG_04536; lipase ATG15: VDBG_02824.
Step 3: 1-Acylglycerol => Glycerol. 1-Acylglycerol + H2O <=> Glycerol + Fatty acid (R01351, EC 3.1.1.23). Catalysed by acylglycerol lipase: VDBG_09346; acylglycerol lipase: VDBG_00175.

## Further reactions
* sn-Glycerol 3-phosphate => Glycerol. sn-Glycerol 3-phosphate + H2O <=> Glycerol + Orthophosphate (R00841, EC 3.1.3.21). Catalysed by glycerol-1-phosphatase: VDBG_04431.
* Glycerol => sn-Glycerol 3-phosphate. ATP + Glycerol <=> ADP + sn-Glycerol 3-phosphate (R00847, EC 2.7.1.30). Catalysed by glycerol kinase: VDBG_05804, VDBG_08026.
* Digalactosyl-diacylglycerol => 1,2-Diacyl-3-beta-D-galactosyl-sn-glycerol. Digalactosyl-diacylglycerol + H2O <=> 1,2-Diacyl-3-beta-D-galactosyl-sn-glycerol + D-Galactose (R04470, EC 3.2.1.22). Catalysed by alpha-galactosidase: VDBG_02434, VDBG_05826, VDBG_06077, VDBG_07493, VDBG_07651, VDBG_09523.
* 1,2-Diacyl-sn-glycerol => Triacylglycerol. Phospholipid + 1,2-Diacyl-sn-glycerol <=> Lysophospholipid + Triacylglycerol (R05333, EC 2.3.1.158). Catalysed by phospholipid:diacylglycerol acyltransferase: VDBG_09717.
* Glycerone => Glycerone phosphate. ATP + Glycerone <=> ADP + Glycerone phosphate (R01011, EC 2.7.1.29). Catalysed by triose/dihydroxyacetone kinase / FAD-AMP lyase (cyclizing): VDBG_07518, VDBG_07610, VDBG_07776.
* D-Glyceraldehyde <=> D-Glycerate. D-Glyceraldehyde + NAD+ + H2O <=> D-Glycerate + NADH + H+ (R01752, EC 1.2.1.3). Catalysed by aldehyde dehydrogenase (NAD+): VDBG_01542, VDBG_02594, VDBG_03953, VDBG_05141, VDBG_08711, VDBG_09176.
* D-Glycerate => 2-Phospho-D-glycerate. D-Glycerate + ATP <=> 2-Phospho-D-glycerate + ADP (R08572, EC 2.7.1.165). Catalysed by glycerate 2-kinase: VDBG_08567.
* Glycerol <=> Glycerone. Glycerol + NADP+ <=> Glycerone + NADPH + H+ (R01039, EC 1.1.1.156). Catalysed by glycerol 2-dehydrogenase (NADP+): VDBG_02695.
* Glycerol <=> D-Glyceraldehyde. Glycerol + NADP+ <=> D-Glyceraldehyde + NADPH + H+ (R01041, EC 1.1.1.2). Catalysed by alcohol dehydrogenase (NADP+): VDBG_02546, VDBG_02968, VDBG_05152, VDBG_06243, VDBG_07696, VDBG_08153.

## Compounds on the reference map, across all species
UDP-glucose; Acyl-CoA; sn-Glycerol 3-phosphate; D-Glucose 1-phosphate; Glycerone phosphate; Glycerol; Fatty acid; Acyl-[acyl-carrier protein]; Glycerone; 3-Phospho-D-glycerate; D-Glycerate; Phosphatidate; Triacylglycerol; D-Glyceraldehyde; 2-Phospho-D-glycerate; 1,2-Diacyl-sn-glycerol; 1-Acyl-sn-glycerol 3-phosphate; 3-Hydroxypropanal; 1-Acylglycerol; Acyl phosphate; Propane-1,3-diol; 1,2-Diacyl-3-beta-D-galactosyl-sn-glycerol; 3-D-Glucosyl-1,2-diacylglycerol; 2-Acyl-3-O-(beta-D-galactosyl)-sn-glycerol; 1,2-Diacyl-3-[3-(alpha-D-N-acetylneuraminyl)-beta-D-galactosyl]-sn-glycerol; 3-beta-D-Galactosyl-sn-glycerol; Digalactosyl-diacylglycerol; Acyl1-monogalactosyl-diacylglycerol; Diglucosyldiacylglycerol; Glycerophosphoglycoglycerolipid; Lipoteichoic acid; 1,2-Diacyl-3-alpha-D-glucosyl-sn-glycerol; alpha-Kojibiosyldiacylglycerol; UDP-6-sulfoquinovose; Sulfoquinovosyldiacylglycerol; Glycerophosphoglycoglycerolipid; Lipoteichoic acid; 1,2-Diacyl-3-O-[beta-D-galactosyl-(1->6)-beta-D-galactosyl]-sn-glycerol

## Modules complete in this genome
* Acylglycerol degradation (M00098)
* Triacylglycerol biosynthesis (M00089)

## Related pathways
* Glycolysis / Gluconeogenesis; Fatty acid degradation; Glycerophospholipid metabolism
